Organism: Mycolicibacterium insubricum. Proteins placed by automatic annotation (unreviewed entries).

Sub-pathway: succinyl-CoA from propanoyl-CoA
Step 3 of 3: methylmalonyl-CoA mutase (EC 5.4.99.2). Genes: BST26_09160 (A0A1X0DFU0)
  (R)-methylmalonyl-CoA = succinyl-CoA [RHEA:22888]

Pathway: propanoyl-CoA degradation (metabolic intermediate metabolism) in Mycolicibacterium insubricum.
